Target: Olr1520
Organism: Rattus norvegicus (translated from human by orthology)
Identifier: A0A8I5Y5R4

Regulation collected from pathway and interaction resources:
- Binding partners, no direction known: Olr1520 [DIP, HINT, IntAct; PMID 18840687, 19581598]